Tryptophan metabolism - Rhizobium indigoferae
KEGG pathway rif00380
Organism: Rhizobium indigoferae (Prokaryotes > Bacteria > Alphaproteobacteria > Rhizobium)
The steps and any description are KEGG's general ones. This genome's genes are matched to them by orthology.
Only part of this genome's gene assignments is listed here.
Class: Metabolism > Amino acid metabolism

## Reactions
  3-Hydroxyanthranilate => Cinnavalininate. 2 3-Hydroxyanthranilate + 4 Oxygen <=> Cinnavalininate + 2 Superoxide + 2 Hydrogen peroxide + 2 H+ (R02670, EC 1.11.1.21, 1.11.1.6). Catalysed by catalase: U5G49_001630; catalase-peroxidase: katG (U5G49_005437).
  Indole-3-acetaldehyde => Indole-3-acetate. Indole-3-acetaldehyde + NAD+ + H2O <=> Indole-3-acetate + NADH + H+ (R02678, EC 1.2.1.3). Catalysed by aldehyde dehydrogenase (NAD+): U5G49_002298, U5G49_002846.
  3-Indoleacetonitrile => Indole-3-acetate. 3-Indoleacetonitrile + 2 H2O <=> Indole-3-acetate + Ammonia (R03093, EC 3.5.5.1). Catalysed by nitrilase: U5G49_000293, U5G49_007249.
  3-Indoleacetonitrile => (Indol-3-yl)acetamide. (Indol-3-yl)acetamide <=> 3-Indoleacetonitrile + H2O (R04020, EC 4.2.1.84). Catalysed by nitrile hydratase subunit alpha: nthA (U5G49_002775), nthA (U5G49_006210); nitrile hydratase subunit beta: nthB (U5G49_002774), nthB (U5G49_006209).
  2-Oxoadipate => Glutaryl-CoA. 2-Oxoadipate + CoA + NAD+ <=> Glutaryl-CoA + CO2 + NADH + H+ (R01933, EC 1.2.1.-). Catalysed by dihydrolipoyl dehydrogenase: lpdA (U5G49_001820), lpdA (U5G49_004083), lpdA (U5G49_006611); 2-oxoglutarate dehydrogenase E2 component (dihydrolipoamide succinyltransferase): odhB (U5G49_004088).
  Crotonoyl-CoA => (S)-3-Hydroxybutanoyl-CoA. (S)-3-Hydroxybutanoyl-CoA <=> Crotonoyl-CoA + H2O (R03026, EC 4.2.1.17). Catalysed by enoyl-CoA hydratase: U5G49_004768; 3-hydroxyacyl-CoA dehydrogenase / enoyl-CoA hydratase / 3-hydroxybutyryl-CoA epimerase: U5G49_000229.
  (S)-3-Hydroxybutanoyl-CoA => Acetoacetyl-CoA. (S)-3-Hydroxybutanoyl-CoA + NAD+ <=> Acetoacetyl-CoA + NADH + H+ (R01975, EC 1.1.1.35). Catalysed by 3-hydroxyacyl-CoA dehydrogenase / enoyl-CoA hydratase / 3-hydroxybutyryl-CoA epimerase: U5G49_000229.
  Acetoacetyl-CoA => Acetyl-CoA. 2 Acetyl-CoA <=> CoA + Acetoacetyl-CoA (R00238, EC 2.3.1.9). Catalysed by acetyl-CoA C-acetyltransferase: U5G49_000227, U5G49_004270.
  5-Hydroxyindoleacetaldehyde => 5-Hydroxyindoleacetate. 5-Hydroxyindoleacetaldehyde + NAD+ + H2O <=> 5-Hydroxyindoleacetate + H+ + NADH (R04903, EC 1.2.1.3). Catalysed by aldehyde dehydrogenase (NAD+): U5G49_002298, U5G49_002846.
